MapMan bin: Protein homeostasis > ubiquitin-proteasome system > ubiquitin-fold protein deconjugation > ubiquitin deconjugation > UCH deubiquitinase activities > deubiquitinase (UCH1/2)
Species: Solanum lycopersicum
Database: MapMan bin assignment (MapMan store resource 539)
Identifier: 19.2.3.1.3.1
Parent bin: Protein homeostasis > ubiquitin-proteasome system > ubiquitin-fold protein deconjugation > ubiquitin deconjugation > UCH deubiquitinase activities

Genes assigned to this bin (1):
- LOC101250723 (ubiquitin carboxyl-terminal hydrolase 2)
